L-histidine degradation into L-glutamate in Geotoga petraea

Class: Amino-acid degradation. Proteins placed by automatic annotation (unreviewed entries).

Sub-pathway: N-formimidoyl-L-glutamate from L-histidine
Step 1 of 3: histidine ammonia-lyase (EC 4.3.1.3). Genes: hutH (SAMN04488588_2032, A0A1G6QAK9)
  L-histidine = trans-urocanate + NH4(+) [RHEA:21232]
Step 2 of 3: urocanate hydratase (EC 4.2.1.49). Genes: SAMN04488588_1032 (A0A1G6L745)
  4-imidazolone-5-propanoate = trans-urocanate + H2O [RHEA:13101]
Step 3 of 3: imidazolonepropionase (EC 3.5.2.7). Genes: hutI (SAMN04488588_1034, A0A1G6L931)
  4-imidazolone-5-propanoate + H2O = N-formimidoyl-L-glutamate [RHEA:23660]

Not placed at a step:
Other members. Genes: SAMN04488588_1033 (A0A1G6L6X8)
